# Redox homeostasis > thiol-based redox regulation > thioredoxin activities > Y-type thioredoxin

Organism: Brassica napus
Source: MapMan bin assignment (PLAZA 5.0)

Genes assigned to this bin (3):
- C06p50970
- C06p00210
- A07p42400

Identifier: 10.4.3.6
Parent bin: Redox homeostasis > thiol-based redox regulation > thioredoxin activities
